MapMan bin: External stimuli response > pathogen > defense mechanisms > systemic acquired resistance (SAR) > pipecolic acid metabolism > pipecolate oxidase (SOX)
Species: Solanum tuberosum
Database: MapMan bin assignment (PLAZA 5.0)
Identifier: 26.9.3.1.5.4
Parent bin: External stimuli response > pathogen > defense mechanisms > systemic acquired resistance (SAR) > pipecolic acid metabolism

Genes assigned to this bin (1):
- LOC102581785 (probable sarcosine oxidase)
